UDP-alpha-D-glucuronate biosynthesis in Paenimyroides viscosum

Class: Nucleotide-sugar biosynthesis. Proteins placed by automatic annotation (unreviewed entries).

Sub-pathway: UDP-alpha-D-glucuronate from UDP-alpha-D-glucose
Step 1 of 1: UDP-glucose 6-dehydrogenase (EC 1.1.1.22). Genes: EG242_13500 (A0A3P1ARC1)
  UDP-alpha-D-glucose + 2 NAD(+) + H2O = UDP-alpha-D-glucuronate + 2 NADH + 3 H(+) [RHEA:23596]
